Glycerol degradation via glycerol kinase pathway in Halorubrum vacuolatum

Class: Polyol metabolism. Proteins placed by automatic annotation (unreviewed entries).

Sub-pathway: sn-glycerol 3-phosphate from glycerol
Step 1 of 1: glycerol kinase (EC 2.7.1.30). Genes: glpK (SAMN06264855_11192, A0A238WZ14)
  glycerol + ATP = sn-glycerol 3-phosphate + ADP + H(+) [RHEA:21644]

Sub-pathway: glycerone phosphate from sn-glycerol 3-phosphate (anaerobic route)
Step 1 of 1: glycerol-3-phosphate dehydrogenase (EC 1.1.5.3). Genes: SAMN06264855_11193 (A0A238WZ25)
  a quinone + sn-glycerol 3-phosphate = dihydroxyacetone phosphate + a quinol [RHEA:18977]
